A KEGG organism pathway
Organism: Advenella alkanexedens (Prokaryotes > Bacteria > Betaproteobacteria > Advenella)
Projected from a reference pathway through KEGG orthologs, so not all of it need apply to this organism.

Reaction sequence 1
1. D-Fructose 6-phosphate + D-Glyceraldehyde 3-phosphate <=> D-Erythrose 4-phosphate + D-Xylulose 5-phosphate (R01067, EC 2.2.1.1). Catalysed by transketolase: tkt (Q3V95_12845).
2. D-Erythrose 4-phosphate + D-Fructose 6-phosphate <=> Sedoheptulose 7-phosphate + D-Glyceraldehyde 3-phosphate. Sedoheptulose 7-phosphate + D-Glyceraldehyde 3-phosphate <=> D-Erythrose 4-phosphate + D-Fructose 6-phosphate (R08575, EC 2.2.1.2). Catalysed by transaldolase: tal (Q3V95_05330).
3. Sedoheptulose 7-phosphate + D-Glyceraldehyde 3-phosphate <=> D-Ribose 5-phosphate + D-Xylulose 5-phosphate (R01641, EC 2.2.1.1). Catalysed by transketolase: tkt.
4. D-Xylulose 5-phosphate <=> D-Ribulose 5-phosphate. D-Ribulose 5-phosphate <=> D-Xylulose 5-phosphate (R01529, EC 5.1.3.1). Catalysed by ribulose-phosphate 3-epimerase: rpe (Q3V95_13805).
5. D-Ribulose 5-phosphate <=> D-Ribose 5-phosphate. D-Ribose 5-phosphate <=> D-Ribulose 5-phosphate (R01056, EC 5.3.1.6). Catalysed by ribose 5-phosphate isomerase A: rpiA (Q3V95_06670).

Reaction sequence 2 (genes listed for only part of it)
1. beta-D-Glucose 6-phosphate => D-Glucono-1,5-lactone 6-phosphate. Reaction R02736 or R10907. No gene is listed for this step.
2. D-Glucono-1,5-lactone 6-phosphate => 6-Phospho-D-gluconate. Reaction R02035. No gene is listed for this step.
3. 6-Phospho-D-gluconate => D-Ribulose 5-phosphate. Reaction R01528 or R10221. No gene is listed for this step.
4. D-Ribulose 5-phosphate <=> D-Xylulose 5-phosphate. Reaction R01529 (rpe), as in step 4 of reaction sequence 1.
5. From the product of step 3: D-Ribulose 5-phosphate <=> D-Ribose 5-phosphate. Reaction R01056 (rpiA), as in step 5 of reaction sequence 1.
6. D-Ribose 5-phosphate + D-Xylulose 5-phosphate <=> Sedoheptulose 7-phosphate + D-Glyceraldehyde 3-phosphate. Reaction R01641 (tkt), as in step 3 of reaction sequence 1.
7. Sedoheptulose 7-phosphate + D-Glyceraldehyde 3-phosphate <=> D-Erythrose 4-phosphate + D-Fructose 6-phosphate. Reaction R08575 (tal), as in step 2 of reaction sequence 1.
8. D-Erythrose 4-phosphate + D-Xylulose 5-phosphate <=> D-Fructose 6-phosphate + D-Glyceraldehyde 3-phosphate. Reaction R01067 (tkt), as in step 1 of reaction sequence 1.
9. D-Fructose 6-phosphate <=> alpha-D-Glucose 6-phosphate. alpha-D-Glucose 6-phosphate <=> D-Fructose 6-phosphate (R13199, EC 5.3.1.9). Catalysed by glucose-6-phosphate isomerase: pgi (Q3V95_12185).
10. alpha-D-Glucose 6-phosphate <=> beta-D-Glucose 6-phosphate (R02739, EC 5.3.1.9). Catalysed by glucose-6-phosphate isomerase: pgi.

Further reactions
D-Fructose 1,6-bisphosphate <=> D-Glyceraldehyde 3-phosphate. D-Fructose 1,6-bisphosphate <=> Glycerone phosphate + D-Glyceraldehyde 3-phosphate (R01068, EC 4.1.2.13). Catalysed by fructose-bisphosphate aldolase, class II: fba (Q3V95_12790).
D-Ribose 5-phosphate <=> 5-Phospho-alpha-D-ribose 1-diphosphate. ATP + D-Ribose 5-phosphate <=> AMP + 5-Phospho-alpha-D-ribose 1-diphosphate (R01049, EC 2.7.6.1). Catalysed by ribose-phosphate pyrophosphokinase: Q3V95_04310.
D-Fructose 1,6-bisphosphate => D-Fructose 6-phosphate. D-Fructose 1,6-bisphosphate + H2O <=> D-Fructose 6-phosphate + Orthophosphate (R00762, EC 3.1.3.11). Catalysed by fructose-1,6-bisphosphatase I: Q3V95_11085.
alpha-D-Glucose 6-phosphate <=> beta-D-Fructose 6-phosphate (R02740, EC 5.3.1.9). Catalysed by glucose-6-phosphate isomerase: pgi.
alpha-D-Ribose 1-phosphate <=> D-Ribose 5-phosphate (R01057, EC 5.4.2.2). Catalysed by phosphomannomutase / phosphoglucomutase: Q3V95_04275.
D-Ribose 1,5-bisphosphate => 5-Phospho-alpha-D-ribose 1-diphosphate. D-Ribose 1,5-bisphosphate + ATP <=> 5-Phospho-alpha-D-ribose 1-diphosphate + ADP (R06836, EC 2.7.4.23). Catalysed by ribose 1,5-bisphosphokinase: phnN (Q3V95_13535).

The pathway described above: Pentose phosphate pathway - Advenella alkanexedens
KEGG pathway aaln00030
Class: Metabolism > Carbohydrate metabolism

The pentose phosphate pathway is a process of glucose turnover that produces NADPH as reducing equivalents and pentoses as essential parts of nucleotides. There are two different phases in the pathway. One is irreversible oxidative phase in which glucose-6P is converted to ribulose-5P by oxidative decarboxylation, and NADPH is generated. The other is reversible non-oxidative phase in which phosphorylated sugars are interconverted to generate xylulose-5P, ribulose-5P, and ribose-5P. Phosphoribosyl pyrophosphate (PRPP) formed from ribose-5P is an activated compound used in the biosynthesis of histidine and purine/pyrimidine nucleotides. This pathway map also shows the Entner-Doudoroff pathway where 6-P-gluconate is dehydrated and then cleaved into pyruvate and glyceraldehyde-3P.

Modules complete in this genome
PRPP biosynthesis, ribose-5P => PRPP (M00005)
Pentose phosphate pathway, non-oxidative phase, fructose-6P => ribose-5P (M00007)
